Glyoxylate and dicarboxylate metabolism in Xenorhabdus vietnamensis

Class: Carbohydrate metabolism. Proteins placed by automatic annotation (unreviewed entries).

Member: 2-dehydro-3-deoxy-phosphogluconate aldolase (EC 4.1.2.14). Genes: Xvie_01640 (A0A1Y2S901)
  2-dehydro-3-deoxy-6-phospho-D-gluconate = D-glyceraldehyde 3-phosphate + pyruvate [RHEA:17089]
